Organism: Halalkalibaculum roseum. Proteins placed by automatic annotation (unreviewed entries).

Sub-pathway: isopentenyl diphosphate from 1-deoxy-D-xylulose 5-phosphate
Step 1 of 6: 1-deoxy-D-xylulose-5-phosphate reductoisomerase (EC 1.1.1.267). Genes: dxr (G3570_06245, A0A6M1SYG0)
  2-C-methyl-D-erythritol 4-phosphate + NADP(+) = 1-deoxy-D-xylulose 5-phosphate + NADPH + H(+) [RHEA:13717]
Step 2 of 6: 2-C-methyl-D-erythritol 4-phosphate cytidylyltransferase (EC 2.7.7.60). Genes: ispD (G3570_15930, A0A6M1T5T7)
  2-C-methyl-D-erythritol 4-phosphate + CTP + H(+) = 4-CDP-2-C-methyl-D-erythritol + diphosphate [RHEA:13429]
Step 3 of 6: 4-(cytidine 5'-diphospho)-2-C-methyl-D-erythritol kinase (EC 2.7.1.148). Genes: ispE (G3570_01080, A0A6M1SJL1)
  4-CDP-2-C-methyl-D-erythritol + ATP = 4-CDP-2-C-methyl-D-erythritol 2-phosphate + ADP + H(+) [RHEA:18437]
Step 4 of 6: 2-C-methyl-D-erythritol 2,4-cyclodiphosphate synthase (EC 4.6.1.12). Genes: ispF (G3570_15935, A0A6M1T0C3)
  4-CDP-2-C-methyl-D-erythritol 2-phosphate = 2-C-methyl-D-erythritol 2,4-cyclic diphosphate + CMP [RHEA:23864]
Step 5 of 6: (E)-4-hydroxy-3-methylbut-2-enyl-diphosphate synthase (flavodoxin) (EC 1.17.7.3). Genes: ispG (G3570_05470, A0A6M1SM31)
  (2E)-4-hydroxy-3-methylbut-2-enyl diphosphate + oxidized [flavodoxin] + H2O + 2 H(+) = 2-C-methyl-D-erythritol 2,4-cyclic diphosphate + reduced [flavodoxin] [RHEA:43604]

Pathway: isopentenyl diphosphate biosynthesis via DXP pathway (isoprenoid biosynthesis) in Halalkalibaculum roseum.
